Organism: Actinidia chinensis
Source: MapMan bin assignment (PLAZA 5.0)

Component MED4 (2):
Actinidia11233, Actinidia19722

Component MED7 (1):
Actinidia01590

Component MED10 (2):
Actinidia22207, Actinidia27285

Component MED21 (1):
Actinidia26923

Component MED31 (2):
Actinidia01032, Actinidia31761

MapMan bin: RNA biosynthesis > RNA polymerase II-dependent transcription > transcription co-activation > MEDIATOR complex > middle module
Identifier: 15.3.4.4.2
Parent bin: RNA biosynthesis > RNA polymerase II-dependent transcription > transcription co-activation > MEDIATOR complex
Child terms with annotated genes: RNA biosynthesis > RNA polymerase II-dependent transcription > transcription co-activation > MEDIATOR complex > middle module > component MED4 (2); RNA biosynthesis > RNA polymerase II-dependent transcription > transcription co-activation > MEDIATOR complex > middle module > component MED7 (1); RNA biosynthesis > RNA polymerase II-dependent transcription > transcription co-activation > MEDIATOR complex > middle module > component MED10 (2); RNA biosynthesis > RNA polymerase II-dependent transcription > transcription co-activation > MEDIATOR complex > middle module > component MED21 (1); RNA biosynthesis > RNA polymerase II-dependent transcription > transcription co-activation > MEDIATOR complex > middle module > component MED31 (2)
